Tricarboxylic acid cycle in Candidatus Venteria ishoeyi

Class: Carbohydrate metabolism. Proteins placed by automatic annotation (unreviewed entries).

Sub-pathway: isocitrate from oxaloacetate
Step 1 of 2: citrate synthase (unknown stereospecificity) (EC 2.3.3.16); citrate (Si)-synthase (EC 2.3.3.1). Genes: aarA (MBHS_02611, A0A1H6FCK2)
  oxaloacetate + acetyl-CoA + H2O = citrate + CoA + H(+) [RHEA:16845]
Step 2 of 2: aconitate hydratase (EC 4.2.1.3); 2-methylisocitrate dehydratase (EC 4.2.1.99). Genes: acnB (MBHS_02821, A0A1H6FD59)
  citrate = D-threo-isocitrate [RHEA:10336]
  (2S,3R)-3-hydroxybutane-1,2,3-tricarboxylate = 2-methyl-cis-aconitate + H2O [RHEA:17941]

Sub-pathway: succinate from succinyl-CoA (ligase route)
Step 1 of 1: succinate--CoA ligase (ADP-forming) (EC 6.2.1.5); succinate--CoA ligase (GDP-forming) (EC 6.2.1.4). Genes: sucD (MBHS_04831, A0A1H6FFT2), sucC (MBHS_04830, A0A1H6FFX4)
  succinate + ATP + CoA = succinyl-CoA + ADP + phosphate [RHEA:17661]
  GTP + succinate + CoA = succinyl-CoA + GDP + phosphate [RHEA:22120]

Sub-pathway: fumarate from succinate (eukaryal route)
Step 1 of 1: succinate dehydrogenase (EC 1.3.5.1). Genes: sdhA_2 (MBHS_03563, A0A1H6FEB6)
  a quinone + succinate = fumarate + a quinol [RHEA:40523]

Not placed at a step:
Other members. Genes: MBHS_02478 (A0A1H6FC45)
